Organism: Salipiger pallidus. Proteins placed by automatic annotation (unreviewed entries).

Sub-pathway: S-methyl-5-thio-alpha-D-ribose 1-phosphate from S-methyl-5'-thioadenosine (phosphorylase route)
Step 1 of 1: S-methyl-5'-thioadenosine phosphorylase (EC 2.4.2.28). Genes: mtnP (GCM10011415_21470, A0A8J3EFX2)
  S-methyl-5'-thioadenosine + phosphate = 5-(methylsulfanyl)-alpha-D-ribose 1-phosphate + adenine [RHEA:11852]

Pathway: L-methionine biosynthesis via salvage pathway (amino-acid biosynthesis) in Salipiger pallidus.
